# Streptomycin biosynthesis - Serratia nevei
KEGG pathway snev00521
Organism: Serratia nevei (Prokaryotes > Bacteria > Enterobacteria > Serratia)
Derived from the reference map by orthology, which does not show that the pathway is active here.
Class: Metabolism > Biosynthesis of other secondary metabolites

## dTDP-L-Rha biosynthesis, Glc-1P => dTDP-L-Rha (module M00793, complete in this genome)
Step 1: D-Glucose 1-phosphate => dTDP-glucose. dTTP + D-Glucose 1-phosphate <=> Diphosphate + dTDP-glucose (R02328, EC 2.7.7.24). Catalysed by glucose-1-phosphate thymidylyltransferase: rfbA (OI978_05770), rfbA (OI978_25800).
Step 2: dTDP-glucose => dTDP-4-oxo-6-deoxy-D-glucose. dTDP-glucose <=> dTDP-4-oxo-6-deoxy-D-glucose + H2O (R06513, EC 4.2.1.46). Catalysed by dTDP-glucose 4,6-dehydratase: rffG (OI978_05775), rffG (OI978_25805).
Step 3: dTDP-4-oxo-6-deoxy-D-glucose <=> dTDP-4-dehydro-beta-L-rhamnose (R06514, EC 5.1.3.13). Catalysed by dTDP-4-dehydrorhamnose 3,5-epimerase: rfbC (OI978_25795).
Step 4: dTDP-4-dehydro-beta-L-rhamnose => dTDP-L-rhamnose. dTDP-L-rhamnose + NADP+ <=> dTDP-4-dehydro-beta-L-rhamnose + NADPH + H+ (R02777, EC 1.1.1.133). Catalysed by dTDP-4-dehydrorhamnose reductase: rfbD (OI978_25790).

## Further reactions
  D-Glucose 1-phosphate <=> D-Glucose 6-phosphate (R08639, EC 5.4.2.2). Catalysed by phosphoglucomutase: pgm (OI978_00460).
  1D-myo-Inositol 3-phosphate => myo-Inositol. 1D-myo-Inositol 3-phosphate + H2O <=> myo-Inositol + Orthophosphate (R01187, EC 3.1.3.25). Catalysed by myo-inositol-1(or 4)-monophosphatase: suhB (OI978_13505), OI978_20565.
  myo-Inositol => 2,4,6/3,5-Pentahydroxycyclohexanone. myo-Inositol + NAD+ <=> 2,4,6/3,5-Pentahydroxycyclohexanone + NADH + H+ (R01183, EC 1.1.1.18). Catalysed by myo-inositol 2-dehydrogenase / D-chiro-inositol 1-dehydrogenase: OI978_07710.
  D-Glucose => D-Glucose 6-phosphate. ATP + D-Glucose <=> ADP + D-Glucose 6-phosphate (R00299, EC 2.7.1.2). Catalysed by glucokinase: glk (OI978_14790).

## Modules complete in this genome
  dTDP-L-Rha biosynthesis, Glc-1P => dTDP-L-Rha (M00793)
